MapMan bin: Cell wall organisation > hemicellulose > xylan > biosynthesis > xylosyltransferase activities > xylosyltransferase (IRX10)
Species: Fragaria vesca
Database: MapMan bin assignment (PLAZA 5.0)
Identifier: 21.2.2.1.3.2
Parent bin: Cell wall organisation > hemicellulose > xylan > biosynthesis > xylosyltransferase activities

Genes assigned to this bin (2):
- FvH4_4g22570
- FvH4_5g09690
